MapMan bin: RNA biosynthesis > RNA polymerase II-dependent transcription > transcription elongation > PAF1C transcription initiation and elongation complex
Species: Cucumis sativus
Database: MapMan bin assignment (MapMan store resource 536)
Identifier: 15.3.5.1
Parent bin: RNA biosynthesis > RNA polymerase II-dependent transcription > transcription elongation
Child terms with annotated genes: RNA biosynthesis > RNA polymerase II-dependent transcription > transcription elongation > PAF1C transcription initiation and elongation complex > component ELF7/PAF1 (1); RNA biosynthesis > RNA polymerase II-dependent transcription > transcription elongation > PAF1C transcription initiation and elongation complex > component VIP4/LEO1 (1); RNA biosynthesis > RNA polymerase II-dependent transcription > transcription elongation > PAF1C transcription initiation and elongation complex > component VIP5/RTF1 (1); RNA biosynthesis > RNA polymerase II-dependent transcription > transcription elongation > PAF1C transcription initiation and elongation complex > component VIP6/CTR9 (1); RNA biosynthesis > RNA polymerase II-dependent transcription > transcription elongation > PAF1C transcription initiation and elongation complex > component CDC73/PHP (1); RNA biosynthesis > RNA polymerase II-dependent transcription > transcription elongation > PAF1C transcription initiation and elongation complex > component VIP3/SKI8 (1)

RNA biosynthesis > RNA polymerase II-dependent transcription > transcription elongation > PAF1C transcription initiation and elongation complex > component ELF7/PAF1 (1):
- csav3_7g035280

RNA biosynthesis > RNA polymerase II-dependent transcription > transcription elongation > PAF1C transcription initiation and elongation complex > component VIP4/LEO1 (1):
csav3_1g005900

RNA biosynthesis > RNA polymerase II-dependent transcription > transcription elongation > PAF1C transcription initiation and elongation complex > component VIP5/RTF1 (1):
csav3_4g005020

RNA biosynthesis > RNA polymerase II-dependent transcription > transcription elongation > PAF1C transcription initiation and elongation complex > component VIP6/CTR9 (1):
csav3_1g040850

RNA biosynthesis > RNA polymerase II-dependent transcription > transcription elongation > PAF1C transcription initiation and elongation complex > component CDC73/PHP (1):
csav3_3g013130

RNA biosynthesis > RNA polymerase II-dependent transcription > transcription elongation > PAF1C transcription initiation and elongation complex > component VIP3/SKI8 (1):
- csav3_1g040710
